A KEGG organism pathway
Organism: Staphylococcus saccharolyticus (Prokaryotes > Bacteria > Bacilli > Staphylococcus)
Derived from the reference map by orthology, which does not show that the pathway is active here.

Reactions
Succinate + Quinone => Fumarate + Hydroquinone. Quinone + Succinate <=> Hydroquinone + Fumarate (R02164, EC 1.3.5.1). Catalysed by succinate dehydrogenase flavoprotein subunit: sdhA (I6I31_07940); succinate dehydrogenase iron-sulfur subunit: sdhB (I6I31_07945); succinate dehydrogenase cytochrome b subunit: I6I31_07935.

Other genes on the map
I6I31_07010: NAD(P)/FAD-dependent oxidoreductase [K03885; EC 1.6.5.9]
I6I31_07805: protoheme IX farnesyltransferase [K02257; EC 2.5.1.141]
I6I31_07800: heme A synthase [K02259; EC 1.17.99.9]
qoxD (I6I31_07505): cytochrome aa3 quinol oxidase subunit IV [K02829; EC 7.1.1.5]
qoxC (I6I31_07510): cytochrome aa3 quinol oxidase subunit III [K02828; EC 7.1.1.5]
qoxB (I6I31_07515): cytochrome aa3 quinol oxidase subunit I [K02827; EC 7.1.1.5]
qoxA (I6I31_07520): cytochrome aa3 quinol oxidase subunit II [K02826; EC 7.1.1.5]
I6I31_00560: F0F1 ATP synthase subunit alpha [K02111; EC 7.1.2.2, 7.2.2.1]
atpD (I6I31_00550): F0F1 ATP synthase subunit beta [K02112; EC 7.1.2.2, 7.2.2.1]
I6I31_00555: F0F1 ATP synthase subunit gamma [K02115]
I6I31_00565: F0F1 ATP synthase subunit delta [K02113]
I6I31_00545: F0F1 ATP synthase subunit epsilon [K02114]
atpB (I6I31_00580): F0F1 ATP synthase subunit A [K02108]
I6I31_00570: F0F1 ATP synthase subunit B [K02109]
atpE (I6I31_00575): F0F1 ATP synthase subunit C [K02110]
I6I31_00070: manganese-dependent inorganic pyrophosphatase [K15986; EC 3.6.1.1]
I6I31_02195: RNA degradosome polyphosphate kinase [K00937; EC 2.7.4.1]

The pathway described above: Oxidative phosphorylation - Staphylococcus saccharolyticus
KEGG pathway ssac00190
Class: Metabolism > Energy metabolism

Modules complete in this genome
Cytochrome aa3-600 menaquinol oxidase (M00416)
F-type ATPase, prokaryotes and chloroplasts (M00157)
